MapMan bin: Vesicle trafficking > post-Golgi trafficking > vesicle tethering > RAB5-RAB7-dependent pathway > MON1-CCZ1 RAB7 nucleotide exchange factor complex > component MON1/SAND
Species: Tripterygium wilfordii
Database: MapMan bin assignment (PLAZA 5.0)
Identifier: 22.3.4.5.5.1
Parent bin: Vesicle trafficking > post-Golgi trafficking > vesicle tethering > RAB5-RAB7-dependent pathway > MON1-CCZ1 RAB7 nucleotide exchange factor complex

Genes assigned to this bin (2):
- TWI31G1339
- TWI79G0002
